Ethylene biosynthesis via 2-oxoglutarate in Pseudomonas anguilliseptica

Class: Alkene biosynthesis. Proteins placed by automatic annotation (unreviewed entries).

Member: 2-oxoglutarate dioxygenase (ethylene-forming) (EC 1.13.12.19); 2-oxoglutarate/L-arginine monooxygenase/decarboxylase (succinate-forming) (EC 1.14.20.7). Genes: SAMN05421553_0785 (A0A1H4S654)
  2-oxoglutarate + O2 + 2 H(+) = ethene + 3 CO2 + H2O [RHEA:31523]
  L-arginine + 2-oxoglutarate + O2 = guanidine + L-glutamate 5-semialdehyde + succinate + CO2 [RHEA:31535]
